L-tryptophan degradation via kynurenine pathway in Nocardioides caeni

Class: Amino-acid degradation. Proteins placed by automatic annotation (unreviewed entries).

Sub-pathway: L-kynurenine from L-tryptophan
Step 1 of 2: tryptophan 2,3-dioxygenase (EC 1.13.11.11). Genes: kynA (E9934_04245, A0A4S8NMJ9)
  L-tryptophan + O2 = N-formyl-L-kynurenine [RHEA:24536]
